A KEGG organism pathway
Organism: Aeribacillus composti (Prokaryotes > Bacteria > Bacilli > Aeribacillus)
The steps and any description are KEGG's general ones. This genome's genes are matched to them by orthology.

Reaction sequence 1
1. D-Glucose 1-phosphate => dTDP-glucose. dTTP + D-Glucose 1-phosphate <=> Diphosphate + dTDP-glucose (R02328, EC 2.7.7.24). Catalysed by glucose-1-phosphate thymidylyltransferase: rfbA (RI196_17275).
2. dTDP-glucose => dTDP-4-oxo-6-deoxy-D-glucose. dTDP-glucose <=> dTDP-4-oxo-6-deoxy-D-glucose + H2O (R06513, EC 4.2.1.46). Catalysed by dTDP-glucose 4,6-dehydratase: rfbB (RI196_17265).
3. dTDP-4-oxo-6-deoxy-D-glucose <=> dTDP-4-dehydro-beta-L-rhamnose (R06514, EC 5.1.3.13). Catalysed by dTDP-4-dehydrorhamnose 3,5-epimerase: rfbC (RI196_17270).
4. dTDP-4-dehydro-beta-L-rhamnose => dTDP-L-rhamnose. dTDP-L-rhamnose + NADP+ <=> dTDP-4-dehydro-beta-L-rhamnose + NADPH + H+ (R02777, EC 1.1.1.133). Catalysed by dTDP-4-dehydrorhamnose reductase: rfbD (RI196_17260).

Further reactions
D-Glucose 1-phosphate <=> D-Glucose 6-phosphate (R08639, EC 5.4.2.2). Catalysed by phosphoglucomutase: RI196_14645.
1D-myo-Inositol 3-phosphate => myo-Inositol. 1D-myo-Inositol 3-phosphate + H2O <=> myo-Inositol + Orthophosphate (R01187, EC 3.1.3.25). Catalysed by myo-inositol-1(or 4)-monophosphatase: RI196_01685, RI196_08090.
myo-Inositol => 2,4,6/3,5-Pentahydroxycyclohexanone. myo-Inositol + NAD+ <=> 2,4,6/3,5-Pentahydroxycyclohexanone + NADH + H+ (R01183, EC 1.1.1.18). Catalysed by myo-inositol 2-dehydrogenase / D-chiro-inositol 1-dehydrogenase: iolG (RI196_02240).
D-Glucose => D-Glucose 6-phosphate. ATP + D-Glucose <=> ADP + D-Glucose 6-phosphate (R00299, EC 2.7.1.2). Catalysed by glucokinase: RI196_12630.

Compounds on the reference map, across all species
D-Glucose; D-Glucose 6-phosphate; D-Glucose 1-phosphate; myo-Inositol; Streptomycin; dTDP-4-dehydro-beta-L-rhamnose; 2,4,6/3,5-Pentahydroxycyclohexanone; dTDP-glucose; Streptidine 6-phosphate; Streptomycin 6-phosphate; 1-Amino-1-deoxy-scyllo-inositol; Dihydrostreptomycin 6-phosphate; 1-Amino-1-deoxy-scyllo-inositol 4-phosphate; 1-Guanidino-1-deoxy-scyllo-inositol 4-phosphate; 1D-1-Guanidino-3-amino-1,3-dideoxy-scyllo-inositol; dTDP-L-rhamnose; dTDP-L-dihydrostreptose; 1D-myo-Inositol 3-phosphate; 1-Guanidino-1-deoxy-scyllo-inositol; 1D-1-Guanidino-1-deoxy-3-dehydro-scyllo-inositol; O-(1->4)-alpha-L-Dihydrostreptosyl-streptidine 6-phosphate; NDP-N-methyl-L-glucosamine; N1-Amidinostreptamine 6-phosphate; dTDP-4-oxo-6-deoxy-D-glucose

Name of this pathway: Streptomycin biosynthesis - Aeribacillus composti
KEGG pathway acop00521
Class: Metabolism > Biosynthesis of other secondary metabolites

Streptomycin is an aminocyclitol-aminoglycoside antibiotic produced by Streptomyces griseus. Streptomycin consists of aminocyclitol (streptidine), 6-deoxyhexose (streptose), and N-methyl-L-glucosamine moieties, which are formed by independent biosynthetic pathways. All of the moieties are derived from D-glucose. The streptidine moiety is synthesized via myo-inositol, which is then oxidized at C-1 and transaminated to give scyllo-inosamine. After phosphorylation, the compound is transamidinated by arginine. The same procedure is repeated at the C-3 position. The streptose moiety is made from D-glucose via a dTDP-glucose pathway. The exact biosynthetic route for the N-methyl-L-glucosamine moiety is unknown, though the biosynthetic gene cluster have been proposed.

Modules complete in this genome
dTDP-L-Rha biosynthesis, Glc-1P => dTDP-L-Rha (M00793)

Related pathways
Polyketide sugar unit biosynthesis
